Pathway: Biotin metabolism - Yersinia frederiksenii
KEGG pathway yfr00780
Organism: Yersinia frederiksenii (Prokaryotes > Bacteria > Enterobacteria > Yersinia)
Genes are placed on KEGG's reference pathway by orthology. The organism may not use every step.
Class: Metabolism > Metabolism of cofactors and vitamins

Biotin biosynthesis, pimeloyl-ACP/CoA => biotin (module M00123, complete in this genome)
(1) Pimeloyl-[acyl-carrier protein] => 8-Amino-7-oxononanoate. Pimeloyl-[acyl-carrier protein] + L-Alanine <=> 8-Amino-7-oxononanoate + Acyl-carrier protein + CO2 (R10124, EC 2.3.1.47). Catalysed by 8-amino-7-oxononanoate synthase: bioF (AW19_556).
(2) New starting compound: Pimeloyl-CoA => 8-Amino-7-oxononanoate. Pimeloyl-CoA + L-Alanine <=> 8-Amino-7-oxononanoate + CoA + CO2 (R03210, EC 2.3.1.47). Catalysed by 8-amino-7-oxononanoate synthase: bioF.
(3) 8-Amino-7-oxononanoate => 7,8-Diaminononanoate. S-Adenosyl-L-methionine + 8-Amino-7-oxononanoate <=> S-Adenosyl-4-methylthio-2-oxobutanoate + 7,8-Diaminononanoate (R03231, EC 2.6.1.62). Catalysed by adenosylmethionine---8-amino-7-oxononanoate aminotransferase: bioA (AW19_554).
(4) 7,8-Diaminononanoate => Dethiobiotin. ATP + 7,8-Diaminononanoate + CO2 <=> ADP + Orthophosphate + Dethiobiotin (R03182, EC 6.3.3.3). Catalysed by dethiobiotin synthetase: bioD (AW19_1229), bioD (AW19_558).
(5) Dethiobiotin => Biotin. Dethiobiotin + Sulfur donor + 2 S-Adenosyl-L-methionine + 2 e- + 2 H+ <=> Biotin + 2 L-Methionine + 2 5'-Deoxyadenosine (R01078, EC 2.8.1.6). Catalysed by biotin synthase: bioB (AW19_555).

Pimeloyl-ACP biosynthesis, BioC-BioH pathway, malonyl-ACP => pimeloyl-ACP (module M00572, partly present)
(1) Malonyl-[acyl-carrier protein] => Malonyl-[acp] methyl ester. S-Adenosyl-L-methionine + Malonyl-[acyl-carrier protein] <=> S-Adenosyl-L-homocysteine + Malonyl-[acp] methyl ester (R09543, EC 2.1.1.197). Catalysed by malonyl-CoA O-methyltransferase: AW19_557.
(2) Malonyl-[acp] methyl ester => 3-Ketoglutaryl-[acp] methyl ester. Malonyl-[acp] methyl ester + Malonyl-[acyl-carrier protein] <=> 3-Ketoglutaryl-[acp] methyl ester + CO2 + Acyl-carrier protein (R10115, EC 2.3.1.179, 2.3.1.41). Catalysed by 3-oxoacyl-[acyl-carrier-protein] synthase I: fabB (AW19_1916); 3-oxoacyl-[acyl-carrier-protein] synthase II: fabF (AW19_1583), fabF (AW19_1657).
(3) 3-Ketoglutaryl-[acp] methyl ester => 3-Hydroxyglutaryl-[acp] methyl ester. 3-Ketoglutaryl-[acp] methyl ester + NADPH + H+ <=> 3-Hydroxyglutaryl-[acp] methyl ester + NADP+ (R10116, EC 1.1.1.100). Catalysed by 3-oxoacyl-[acyl-carrier protein] reductase: AW19_1275, fabG (AW19_1585), AW19_4.
(4) 3-Hydroxyglutaryl-[acp] methyl ester => Enoylglutaryl-[acp] methyl ester. 3-Hydroxyglutaryl-[acp] methyl ester <=> Enoylglutaryl-[acp] methyl ester + H2O (R10117, EC 4.2.1.59). Catalysed by 3-hydroxyacyl-[acyl-carrier-protein] dehydratase: fabZ (AW19_2255).
(5) Enoylglutaryl-[acp] methyl ester => Glutaryl-[acp] methyl ester. Reaction R10118. No gene is listed for this step.
(6) Glutaryl-[acp] methyl ester => 3-Ketopimeloyl-[acp] methyl ester. Glutaryl-[acp] methyl ester + Malonyl-[acyl-carrier protein] <=> 3-Ketopimeloyl-[acp] methyl ester + CO2 + Acyl-carrier protein (R10119, EC 2.3.1.179, 2.3.1.41). Catalysed by 3-oxoacyl-[acyl-carrier-protein] synthase I: fabB; 3-oxoacyl-[acyl-carrier-protein] synthase II: fabF.
(7) 3-Ketopimeloyl-[acp] methyl ester => 3-Hydroxypimeloyl-[acp] methyl ester. 3-Ketopimeloyl-[acp] methyl ester + NADPH + H+ <=> 3-Hydroxypimeloyl-[acp] methyl ester + NADP+ (R10120, EC 1.1.1.100). Catalysed by 3-oxoacyl-[acyl-carrier protein] reductase: AW19_1275, fabG, AW19_4.
(8) 3-Hydroxypimeloyl-[acp] methyl ester => Enoylpimeloyl-[acp] methyl ester. 3-Hydroxypimeloyl-[acp] methyl ester <=> Enoylpimeloyl-[acp] methyl ester + H2O (R10121, EC 4.2.1.59). Catalysed by 3-hydroxyacyl-[acyl-carrier-protein] dehydratase: fabZ.
(9) Enoylpimeloyl-[acp] methyl ester => Pimeloyl-[acyl-carrier protein] methyl ester. Reaction R10122. No gene is listed for this step.
(10) Pimeloyl-[acyl-carrier protein] methyl ester => Pimeloyl-[acyl-carrier protein]. Pimeloyl-[acyl-carrier protein] methyl ester + H2O <=> Pimeloyl-[acyl-carrier protein] + Methanol (R09725, EC 3.1.1.85). Catalysed by pimeloyl-[acyl-carrier protein] methyl ester esterase: bioH (AW19_3459).

Further reactions
  8-Amino-7-(carboxyamino)nonanoate => Dethiobiotin. 8-Amino-7-(carboxyamino)nonanoate + ATP <=> Dethiobiotin + ADP + Orthophosphate (R12934, EC 6.3.3.3). Catalysed by dethiobiotin synthetase: bioD.
  Biotin => Biotinyl-5'-AMP. ATP + Biotin <=> Diphosphate + Biotinyl-5'-AMP (R01074, EC 6.3.4.15). Catalysed by BirA family transcriptional regulator, biotin operon repressor / biotin---[acetyl-CoA-carboxylase] ligase: birA (AW19_2926).
  Biotinyl-5'-AMP => Holo-[carboxylase]. Biotinyl-5'-AMP + Apo-[carboxylase] <=> AMP + Holo-[carboxylase] (R05145, EC 6.3.4.15). Catalysed by BirA family transcriptional regulator, biotin operon repressor / biotin---[acetyl-CoA-carboxylase] ligase: birA.
  Biotin sulfoxide => Biotin. Biotin sulfoxide + NADPH + H+ <=> Biotin + NADP+ + H2O (R10127, EC 1.-.-.-). Catalysed by biotin/methionine sulfoxide reductase: AW19_2308.

Modules complete in this genome
  Biotin biosynthesis, pimeloyl-ACP/CoA => biotin (M00123)
